Pathway: RIG-I-like receptor signaling pathway - Hyaena hyaena (striped hyena)
KEGG pathway hhv04622
Organism: Hyaena hyaena (striped hyena) (Eukaryotes > Animals > Mammals > Carnivora)
Genes are placed on KEGG's reference pathway by orthology. The organism may not use every step.
Class: Organismal Systems > Immune system

Specific families of pattern recognition receptors are responsible for detecting viral pathogens and generating innate immune responses. Non-self RNA appearing in a cell as a result of intracellular viral replication is recognized by a family of cytosolic RNA helicases termed RIG-I-like receptors (RLRs). The RLR proteins include RIG-I, MDA5, and LGP2 and are expressed in both immune and nonimmune cells. Upon recognition of viral nucleic acids, RLRs recruit specific intracellular adaptor proteins to initiate signaling pathways that lead to the synthesis of type I interferon and other inflammatory cytokines, which are important for eliminating viruses.

Interactions and regulation (reference wiring, genes placed by orthology)
  TRIM25/120228272 [TRIM25] activates RIGI by ubiquitination.
  RIGI activates MAVS.
  MAVS binds TRAF3, TRADD, TRAF2 and TRAF6.
  TRADD binds TRAF3, TANK and the complex of FADD + RIPK1.
  TRAF3 binds TANK.
  TRAF2 activates MAP3K7.
  MAP3K7 indirectly activates NFKB1/RELA and MAPK14 group (MAPK14, MAPK13, MAPK12, MAPK11).
  NFKB1/RELA induces expression of 120239878 [IFNA]/120223241 [IFNA]/120223242 [IFNA], IFNB1, 120239880 [IFNW], IFNE, IFNK, CXCL8, TNF, IL12A/IL12B and CXCL10.
  TRAF6 activates MAP3K1.
  MAP3K1 indirectly activates NFKB1/RELA, MAPK10/MAPK8/MAPK9 and MAPK14 group.
  CYLD inhibits RIGI.
  RNF125 inhibits RIGI by ubiquitination.
  ISG15 binds RIGI.
  The complex of ATG5 + ATG12 binds RIGI and MAVS.
  STING1 binds MAVS.
  SIKE1 inhibits IKBKE.
  DDX3X binds TBK1.
  PIN1 binds IRF3.
  IRF3 induces expression of 120239878 [IFNA]/120223241 [IFNA]/120223242 [IFNA], IFNB1, 120239880 [IFNW], IFNE and IFNK.
  ADAR inhibits RNA.
  DHX58 inhibits RIGI.
  DHX58 activates IFIH1.
  IFIH1 activates MAVS.
  TKFC inhibits IFIH1.
  RNF125 inhibits IFIH1 by ubiquitination.
  ZNFX1 activates MAVS.
  NLRX1 inhibits MAVS.
  OTUD5 inhibits TRAF3.
  The complex of TANK + AZI2 + TBKBP1 activates IKBKG.
  The complex of IKBKE + TBK1 + IKBKG activates IRF3 and IRF7 by phosphorylation.
  IRF7 induces expression of 120239878 [IFNA]/120223241 [IFNA]/120223242 [IFNA], IFNB1, 120239880 [IFNW], IFNE and IFNK.
  FADD activates the complex of CASP8 + CASP10.
  The complex of CASP8 + CASP10 indirectly activates the complex of CHUK + IKBKB + IKBKG.
  IKBKB phosphorylates NFKBIB/NFKBIA.
  NFKBIB/NFKBIA dissociates from NFKB1/RELA.

Genes
  RIGI (120241719): antiviral innate immune response receptor RIG-I isoform X1 [K12646; EC 5.6.2.6]
  IFIH1 (120246112): interferon-induced helicase C domain-containing protein 1 [K12647; EC 5.6.2.6]
  ZNFX1 (120230426): NFX1-type zinc finger-containing protein 1 [K27391]
  MAVS (120225772): mitochondrial antiviral-signaling protein isoform X1 [K12648]
  DHX58 (120248463): probable ATP-dependent RNA helicase DHX58 [K12649; EC 5.6.2.6]
  TRAF3 (120244583): TNF receptor-associated factor 3 isoform X1 [K03174]
  TANK (120246111): TRAF family member-associated NF-kappa-B activator isoform X1 [K12650]
  AZI2 (120238746): 5-azacytidine-induced protein 2 isoform X1 [K12651]
  TBKBP1 (120229153): TANK-binding kinase 1-binding protein 1 [K12652]
  IKBKG (120226622): NF-kappa-B essential modulator [K07210]
  TBK1 (120233179): serine/threonine-protein kinase TBK1 isoform X1 [K05410; EC 2.7.11.10]
  IKBKE (120228866): inhibitor of nuclear factor kappa-B kinase subunit epsilon isoform X1 [K07211; EC 2.7.11.10]
  IRF3 (120244065): interferon regulatory factor 3 [K05411]
  IRF7 (120223400): interferon regulatory factor 7 [K09447]
  120239878: interferon alpha-like [K05414]
  120223241: interferon alpha-like [K05414]
  120223242: interferon alpha-like [K05414]
  IFNB1 (120239877): interferon beta [K05415]
  120239880: LOW QUALITY PROTEIN: interferon omega-1-like [K05440]
  IFNE (120223230): interferon epsilon [K05442]
  IFNK (120226956): interferon kappa [K05441]
  TRADD (120223347): tumor necrosis factor receptor type 1-associated DEATH domain protein isoform X1 [K03171]
  FADD (120233869): FAS-associated death domain protein [K02373]
  RIPK1 (120241444): receptor-interacting serine/threonine-protein kinase 1 [K02861; EC 2.7.11.1]
  CASP8 (120220675): caspase-8 [K04398; EC 3.4.22.61]
  CASP10 (120220687): caspase-10 isoform X1 [K04400; EC 3.4.22.63]
  CHUK (120243217): inhibitor of nuclear factor kappa-B kinase subunit alpha isoform X1 [K04467; EC 2.7.11.10]
  IKBKB (120233999): inhibitor of nuclear factor kappa-B kinase subunit beta [K07209; EC 2.7.11.10]
  NFKBIB (120244615): NF-kappa-B inhibitor beta [K02581]
  NFKBIA (120248609): NF-kappa-B inhibitor alpha [K04734]
  NFKB1 (120222817): nuclear factor NF-kappa-B p105 subunit isoform X1 [K02580]
  RELA (120240185): transcription factor p65 [K04735]
  TRAF2 (120226445): TNF receptor-associated factor 2 [K03173; EC 2.3.2.27]
  MAP3K7 (120231881): mitogen-activated protein kinase kinase kinase 7 isoform X1 [K04427; EC 2.7.11.25]
  TRAF6 (120232555): TNF receptor-associated factor 6 [K03175; EC 2.3.2.27]
  MAP3K1 (120239952): mitogen-activated protein kinase kinase kinase 1 [K04416; EC 2.7.11.25]
  MAPK10 (120244180): mitogen-activated protein kinase 10 isoform X1 [K04440; EC 2.7.11.24]
  MAPK8 (120232781): mitogen-activated protein kinase 8 isoform X1 [K04440; EC 2.7.11.24]
  MAPK9 (120245677): mitogen-activated protein kinase 9 isoform X1 [K04440; EC 2.7.11.24]
  MAPK14 (120233796): mitogen-activated protein kinase 14 isoform X1 [K04441; EC 2.7.11.24]
  MAPK13 (120233829): mitogen-activated protein kinase 13 [K04441; EC 2.7.11.24]
  MAPK12 (120234701): mitogen-activated protein kinase 12 [K04441; EC 2.7.11.24]
  MAPK11 (120235253): mitogen-activated protein kinase 11 [K04441; EC 2.7.11.24]
  CXCL8 (120231052): interleukin-8 [K10030]
  TNF (120221913): tumor necrosis factor [K03156]
  IL12A (120238298): interleukin-12 subunit alpha [K05406]
  IL12B (120240593): interleukin-12 subunit beta [K05425]
  CXCL10 (120231068): C-X-C motif chemokine 10 [K12671]
  ADAR (120221535): double-stranded RNA-specific adenosine deaminase isoform X1 [K12968; EC 3.5.4.37]
  TRIM25 (120237736): E3 ubiquitin/ISG15 ligase TRIM25 [K10652; EC 2.3.2.27]
  120228272: E3 ubiquitin-protein ligase TRIM47-like isoform X1 [K10652; EC 2.3.2.27]
  CYLD (120238506): ubiquitin carboxyl-terminal hydrolase CYLD [K08601; EC 3.4.19.12]
  RNF125 (120246833): E3 ubiquitin-protein ligase RNF125 isoform X1 [K12170; EC 2.3.2.27]
  ISG15 (120242560): ubiquitin-like protein ISG15 [K12159]
  ATG5 (120235232): autophagy protein 5 isoform X1 [K08339]
  ATG12 (120245505): ubiquitin-like protein ATG12 isoform X1 [K08336]
  NLRX1 (120230038): NLR family member X1 isoform X1 [K12653]
  STING1 (120245611): stimulator of interferon genes protein [K12654]
  OTUD5 (120221016): OTU domain-containing protein 5 isoform X1 [K12655; EC 3.4.19.12]
  SIKE1 (120243076): suppressor of IKBKE 1 isoform X1 [K12656]
  DDX3X (120248349): ATP-dependent RNA helicase DDX3X isoform X1 [K11594; EC 5.6.2.7]
  PIN1 (120244484): peptidyl-prolyl cis-trans isomerase NIMA-interacting 1 [K09578; EC 5.2.1.8]
  TKFC (120246156): triokinase/FMN cyclase isoform X1 [K00863; EC 2.7.1.28, 2.7.1.29, 4.6.1.15]

Compounds on the reference map, across all species
RNA

Related pathways
  MAPK signaling pathway; Ubiquitin mediated proteolysis; Apoptosis; JAK-STAT signaling pathway
